Glycine, serine and threonine metabolism - Candidatus Uabimicrobium helgolandensis
KEGG pathway uhl00260
Organism: Candidatus Uabimicrobium helgolandensis (Prokaryotes > Bacteria > Planctomycetota > Uabimicrobium)
Genes are placed on KEGG's reference pathway by orthology. The organism may not use every step.
Class: Metabolism > Amino acid metabolism

Serine is derived from 3-phospho-D-glycerate, an intermediate of glycolysis, and glycine is derived from serine. Threonine is an essential amino acid, which animals cannot synthesize. In bacteria and plants, threonine is derived from aspartate.

Glycine cleavage system (module M00621, complete in this genome)
(1) Glycine + Lipoylprotein <=> [Protein]-S8-aminomethyldihydrolipoyllysine + CO2 (R03425, EC 1.4.4.2). Catalysed by glycine cleavage system P protein (glycine dehydrogenase): gcvP (UABHE_000751).
(2) [Protein]-S8-aminomethyldihydrolipoyllysine + Tetrahydrofolate <=> Dihydrolipoylprotein + 5,10-Methylenetetrahydrofolate + Ammonia (R04125, EC 2.1.2.10). Catalysed by glycine cleavage system T protein (aminomethyltransferase): gcvT (UABHE_000119).
(3) Dihydrolipoylprotein => Lipoylprotein. Dihydrolipoylprotein + NAD+ <=> Lipoylprotein + NADH + H+ (R03815, EC 1.8.1.4). Catalysed by dihydrolipoyl dehydrogenase: lpdA (UABHE_005043), lpdA (UABHE_005241), lpdA (UABHE_006473).
(4) From the substrate of step 2: Glycine + Tetrahydrofolate => Ammonia + 5,10-Methylenetetrahydrofolate. Glycine + Tetrahydrofolate + NAD+ <=> 5,10-Methylenetetrahydrofolate + Ammonia + CO2 + NADH + H+ (R01221, EC 1.4.1.27). Catalysed by glycine cleavage system P protein (glycine dehydrogenase): gcvP; dihydrolipoyl dehydrogenase: lpdA; glycine cleavage system T protein (aminomethyltransferase): gcvT; glycine cleavage system H protein: UABHE_004192, gcvH (UABHE_004851).

Cysteine biosynthesis, homocysteine + serine => cysteine (module M00338, complete in this genome)
(1) L-Serine + L-Homocysteine => L-Cystathionine. L-Serine + L-Homocysteine <=> L-Cystathionine + H2O (R01290, EC 4.2.1.22). Catalysed by cystathionine beta-synthase: UABHE_000620.
(2) L-Cystathionine <=> L-Cysteine. L-Cystathionine + H2O <=> L-Cysteine + Ammonia + 2-Oxobutanoate (R01001, EC 4.4.1.1). Catalysed by cystathionine gamma-lyase: UABHE_000621.

Betaine degradation, bacteria, betaine => pyruvate (module M00975, partly present)
(1) Betaine => N,N-Dimethylglycine. Reaction R13016. No gene is listed for this step.
(2) N,N-Dimethylglycine => Sarcosine. Reaction R01564 or R01565 or R13028. No gene is listed for this step.
(3) Sarcosine => Glycine. Sarcosine + H2O + Oxygen <=> Glycine + Formaldehyde + Hydrogen peroxide (R00610, EC 1.5.3.1). Catalysed by sarcosine oxidase: solA (UABHE_001944), solA (UABHE_006432).
(4) Glycine <=> L-Serine. 5,10-Methylenetetrahydrofolate + Glycine + H2O <=> Tetrahydrofolate + L-Serine (R00945, EC 2.1.2.1). Catalysed by glycine hydroxymethyltransferase: glyA (UABHE_005186).
(5) L-Serine => Pyruvate. L-Serine <=> Pyruvate + Ammonia (R00220, EC 4.3.1.19). Catalysed by threonine dehydratase: UABHE_001449.

Serine biosynthesis, glycerate-3P => serine (module M00020, partly present)
(1) 3-Phospho-D-glycerate <=> 3-Phosphonooxypyruvate. 3-Phospho-D-glycerate + NAD+ <=> 3-Phosphonooxypyruvate + NADH + H+ (R01513, EC 1.1.1.95). Catalysed by D-3-phosphoglycerate dehydrogenase / 2-oxoglutarate reductase: UABHE_004648.
(2) 3-Phosphonooxypyruvate <=> O-Phospho-L-serine. O-Phospho-L-serine + 2-Oxoglutarate <=> 3-Phosphonooxypyruvate + L-Glutamate (R04173, EC 2.6.1.52). Catalysed by phosphoserine aminotransferase: serC (UABHE_005558).
(3) O-Phospho-L-serine => L-Serine. Reaction R00582. No gene is listed for this step.

Further reactions
* L-Homoserine => O-Phospho-L-homoserine. ATP + L-Homoserine <=> ADP + O-Phospho-L-homoserine (R01771, EC 2.7.1.39). Catalysed by homoserine kinase type II: UABHE_000559.
* O-Phospho-L-homoserine => L-Threonine. O-Phospho-L-homoserine + H2O <=> L-Threonine + Orthophosphate (R01466, EC 4.2.3.1). Catalysed by threonine synthase: thrC (UABHE_000752).
* L-2,4-Diaminobutanoate => 1,3-Diaminopropane. L-2,4-Diaminobutanoate <=> 1,3-Diaminopropane + CO2 (R07650, EC 4.1.1.86). Catalysed by L-2,4-diaminobutyrate decarboxylase: UABHE_001539.
* L-Threonine <=> Glycine. L-Threonine <=> Glycine + Acetaldehyde (R00751, EC 4.1.2.48). Catalysed by threonine aldolase: ltaE (UABHE_002119).
* Glycine => Glyoxylate. Glycine + H2O + Oxygen <=> Glyoxylate + Ammonia + Hydrogen peroxide (R00366, EC 1.4.3.3). Catalysed by D-amino-acid oxidase: UABHE_001582.
* Glycine <=> L-2-Amino-3-oxobutanoic acid. Acetyl-CoA + Glycine <=> CoA + L-2-Amino-3-oxobutanoic acid (R00371, EC 2.3.1.29). Catalysed by glycine C-acetyltransferase: kbl (UABHE_000745).
* Glycine => Guanidinoacetate. L-Arginine + Glycine <=> L-Ornithine + Guanidinoacetate (R00565, EC 2.1.4.1). Catalysed by glycine amidinotransferase: UABHE_004238.
* Glycine <=> L-Allothreonine. L-Allothreonine <=> Glycine + Acetaldehyde (R06171, EC 4.1.2.48). Catalysed by threonine aldolase: ltaE.
* L-Threonine => 2-Oxobutanoate. L-Threonine <=> 2-Oxobutanoate + Ammonia (R00996, EC 4.3.1.19). Catalysed by threonine dehydratase: UABHE_001449.
* L-Serine <=> D-Serine (R00589, EC 5.1.1.10). Catalysed by amino-acid racemase: UABHE_002216.
* L-Serine => L-Cysteine. L-Serine + Hydrogen sulfide <=> L-Cysteine + H2O (R00891, EC 4.2.1.22). Catalysed by cystathionine beta-synthase: UABHE_000620.
* L-Serine => Phosphatidylserine. CDP-diacylglycerol + L-Serine <=> CMP + Phosphatidylserine (R01800, EC 2.7.8.8). Catalysed by CDP-diacylglycerol---serine O-phosphatidyltransferase: pssA (UABHE_006646).
* L-Serine => L-Tryptophan. L-Serine + Indoleglycerol phosphate <=> L-Tryptophan + D-Glyceraldehyde 3-phosphate + H2O (R02722, EC 4.2.1.20). Catalysed by tryptophan synthase alpha chain: trpA (UABHE_001465); tryptophan synthase beta chain: trpB (UABHE_001464).
* D-Glycerate => 2-Phospho-D-glycerate. D-Glycerate + ATP <=> 2-Phospho-D-glycerate + ADP (R08572, EC 2.7.1.165). Catalysed by glycerate 2-kinase: UABHE_006141.
* 2-Phospho-D-glycerate <=> 3-Phospho-D-glycerate (R01518, EC 5.4.2.11, 5.4.2.12). Catalysed by 2,3-bisphosphoglycerate-dependent phosphoglycerate mutase: UABHE_004051; 2,3-bisphosphoglycerate-independent phosphoglycerate mutase: gpmI (UABHE_001670).

Modules complete in this genome
* Cysteine biosynthesis, homocysteine + serine => cysteine (M00338)
* Glycine cleavage system (M00621)
